# Protein modification > lipidation > N-terminal myristoylation > N-myristoyltransferase

Organism: Medicago truncatula
Source: MapMan bin assignment (PLAZA 5.0)

Genes assigned to this bin (2):
- Medtr2g040010
- Medtr4g077300

Identifier: 18.3.1.1
Parent bin: Protein modification > lipidation > N-terminal myristoylation
